One subsystem of Gut microbiome atlas model msp_0536, a genome-scale metabolic model of unclassified Clostridiales 5 (metagenomic species pangenome msp_0536): 3 reactions.
The model file names no subsystems; reactions are grouped by the subsystem or pathway that their identifiers have in BiGG, VMH, KEGG or MetaCyc, so a group may be only a fragment of its pathway.

1. Aldehyde:NAD+ oxidoreductase, EC 1.2.1.3
   H2O + NAD + Perillaldehyde -> NADH + 2 H+ + Perillic acid  (cytosol)

2. cis-2-Methyl-5-isopropylhexa-2,5-dienoyl-CoA hydro-lyase, EC 4.2.1.17
   H2O + cis-2-Methyl-5-isopropylhexa-2,5-dienoyl-CoA <-> 3-Hydroxy-2,6-dimethyl-5-methylene-heptanoyl-CoA  (cytosol)

3. trans-2-Methyl-5-isopropylhexa-2,5-dienoyl-CoA hydro-lyase, EC 4.2.1.17
   H2O + trans-2-Methyl-5-isopropylhexa-2,5-dienoyl-CoA <-> 3-Hydroxy-2,6-dimethyl-5-methylene-heptanoyl-CoA  (cytosol)

Subsystem: Limonene and pinene degradation